A KEGG organism pathway
Organism: Myotis brandtii (Brandt's bat) (Eukaryotes > Animals > Mammals > Chiroptera)
Projected from a reference pathway through KEGG orthologs, so not all of it need apply to this organism.

[Interactions and regulation (reference wiring, genes placed by orthology)]
- TGFBR1/TGFBR2 phosphorylates SMAD2/SMAD3.
- The complex of SH3KBP1 + SH3GL2 group (SH3GL2, SH3GL1, SH3GLB1, SH3GLB2, 102251599 [SH3GL]) + CBL/CBLB/CBLC binds EGFR group (EGFR, PDGFRA, FGFR2, FGFR4, IGF1R).
- The complex of EPN2/EPN3/106723598 [EPN] + EPS15L1/102238792 [EPS15]/102255805 [EPS15] binds EGFR group.
- The complex of CLTA/CLTB/CLTC + AP2A2 group (AP2A2, AP2A1, AP2B1, AP2M1, AP2S1) binds EHD2.
- CBL group (CBL, CBLB, CBLC, NEDD4, NEDD4L, MDM2, TRAF6, RNF41, ITCH, SMURF2, SMURF1, WWP1) ubiquitinates EGFR group.
- The complex of LDLRAP1 + DAB2 binds LDLR.
- The complex of GRK7 group (GRK7, GRK1, GRK2, GRK3, GRK5, GRK6, GRK4) + ARRB2/ARRB1 phosphorylates CCR5 group (CCR5, CXCR2, CXCR4, 102255166 [CXCR1]).
- RHOA binds IL2RA/IL2RB/IL2RG.
- SRC phosphorylates CAV1/CAV2/CAV3.
- EHD3 binds RBSN.
- RBSN binds EHD1.
- EHD1 binds RAB11FIP2/RAB11FIP5/RAB11FIP1.
- RAB11FIP2/RAB11FIP5/RAB11FIP1 binds RAB11A/RAB11B.
- VPS45 binds RBSN.
- CHMP5 binds VPS4B/VPS4A.
- VPS4B/VPS4A binds VTA1.
- CHMP7 binds CHMP4B/CHMP4A/CHMP4C.
- CHMP4B/CHMP4A/CHMP4C binds PDCD6IP.
- CHMP1A group (CHMP1A, CHMP1B, 102239909 [CHMP1], 102249346 [CHMP1]) binds the complex of VPS4B/VPS4A + VTA1 and CHMP2A/CHMP2B.
- HGS binds STAM/STAM2.
- MVB12B/MVB12A binds PDCD6IP.

[Genes]
- PIP5K1B (102250383): phosphatidylinositol-4-phosphate 5-kinase type 1 beta [K00889; EC 2.7.1.68]
- PIP5K1C (102256140): phosphatidylinositol-4-phosphate 5-kinase type 1 gamma [K00889; EC 2.7.1.68]
- PIP5K1A (102261636): phosphatidylinositol-4-phosphate 5-kinase type 1 alpha [K00889; EC 2.7.1.68]
- GRK7 (102242883): G protein-coupled receptor kinase 7 [K00909; EC 2.7.11.14]
- GRK1 (102257754): G protein-coupled receptor kinase 1 [K00909; EC 2.7.11.14]
- GRK2 (102243341): G protein-coupled receptor kinase 2 [K00910; EC 2.7.11.15]
- GRK3 (102248143): G protein-coupled receptor kinase 3 [K00910; EC 2.7.11.15]
- PLD1 (102239050): phospholipase D1 [K01115; EC 3.1.4.4]
- PLD2 (102264100): phospholipase D2 [K01115; EC 3.1.4.4]
- DNM3 (102259504): dynamin 3 [K01528; EC 3.6.5.5]
- DNM1 (102262334): dynamin 1 [K01528; EC 3.6.5.5]
- HRAS (102263667): HRas proto-oncogene, GTPase [K02833]
- TRAF6 (102250946): TNF receptor associated factor 6 [K03175; EC 2.3.2.27]
- HSPA1A (102238827): heat shock protein family A (Hsp70) member 1A [K03283]
- HSPA1L (102239444): heat shock protein family A (Hsp70) member 1 like [K03283]
- HSPA8 (102256875): heat shock cognate 71 kDa protein [K03283]
- 102255166: C-X-C chemokine receptor type 2-like [K04175]
- CCR5 (102252723): C-C chemokine receptor type 5 [K04180]
- CXCR4 (102263583): C-X-C motif chemokine receptor 4 [K04189]
- PARD3 (102256516): par-3 family cell polarity regulator [K04237]
- EGFR (102257758): epidermal growth factor receptor [K04361; EC 2.7.10.1]
- PDGFRA (102255326): platelet derived growth factor receptor alpha [K04363; EC 2.7.10.1]
- TGFBR2 (102248472): transforming growth factor beta receptor 2 [K04388; EC 2.7.11.30]
- 102239987: cell division control protein 42 homolog [K04393]
- CDC42 (102257260): cell division cycle 42 [K04393]
- ARRB2 (102246094): arrestin beta 2 [K04439]
- ARRB1 (102264231): arrestin beta 1 [K04439]
- SMAD2 (102256193): SMAD family member 2 [K04500]
- RHOA (102244315): ras homolog family member A [K04513]
- CLTA (102260887): clathrin light chain A [K04644]
- CLTB (102261764): clathrin light chain B [K04645]
- CLTC (102256340): clathrin heavy chain [K04646]
- TGFBR1 (102241353): transforming growth factor beta receptor 1 [K04674; EC 2.7.11.30]
- SMURF2 (102256642): SMAD specific E3 ubiquitin protein ligase 2 [K04678; EC 2.3.2.26]
- SMURF1 (102262993): SMAD specific E3 ubiquitin protein ligase 1 [K04678; EC 2.3.2.26]
- ZFYVE16 (102249767): MAD, mothers against decapentaplegic interacting protein [K04679]
- ZFYVE9 (102250340): MAD, mothers against decapentaplegic interacting protein [K04679]
- STAM (102246445): signal transducing adaptor molecule [K04705]
- STAM2 (102261836): signal transducing adaptor molecule 2 [K04705]
- CBL (102242908): Cbl proto-oncogene [K04707; EC 2.3.2.27]
- CXCR2 (102246524): C-X-C motif chemokine receptor 2 [K05050]
- IL2RA (102249529): interleukin 2 receptor subunit alpha [K05068]
- IL2RB (102241115): interleukin 2 receptor subunit beta [K05069]
- IL2RG (102241164): interleukin 2 receptor subunit gamma [K05070]
- IGF1R (102253516): insulin like growth factor 1 receptor [K05087; EC 2.7.10.1]
- FGFR2 (102254053): fibroblast growth factor receptor 2 [K05093; EC 2.7.10.1]
- FGFR4 (102258015): fibroblast growth factor receptor 4 [K05095; EC 2.7.10.1]
- ITCH (102245579): itchy E3 ubiquitin protein ligase [K05632; EC 2.3.2.26]
- WWP1 (102261539): WW domain containing E3 ubiquitin protein ligase 1 [K05633; EC 2.3.2.26]
- SRC (102247553): SRC proto-oncogene, non-receptor tyrosine kinase [K05704; EC 2.7.10.2]
- GIT1 (102256933): GIT ArfGAP 1 [K05737]
- ARPC5L (102255042): actin related protein 2/3 complex subunit 5 like [K05754]
- ARPC5 (102255354): actin related protein 2/3 complex subunit 5 [K05754]
- ARPC4 (102240747): actin related protein 2/3 complex subunit 4 [K05755]
- ARPC3 (102261906): actin related protein 2/3 complex subunit 3 [K05756]
- ARPC1B (102243291): actin related protein 2/3 complex subunit 1B [K05757]
- ARPC1A (102243567): actin related protein 2/3 complex subunit 1A [K05757]
- ARPC2 (102247342): actin related protein 2/3 complex subunit 2 [K05758]
- PRKCI (102263211): protein kinase C iota [K06069; EC 2.7.11.13]
- PARD6B (102247449): par-6 family cell polarity regulator beta [K06093]
- PARD6A (102257439): par-6 family cell polarity regulator alpha [K06093]
- PARD6G (102263073): par-6 family cell polarity regulator gamma [K06093]
- CAV1 (102263659): caveolin 1 [K06278]
- TFRC (102245632): transferrin receptor [K06503]
- IGF2R (102262413): insulin like growth factor 2 receptor [K06564]
- MDM2 (102256024): MDM2 proto-oncogene [K06643; EC 2.3.2.27]
- 102241517: BOLA class I histocompatibility antigen, alpha chain BL3-7-like [K06751]
- 102241975: class I histocompatibility antigen, Gogo-OKO alpha chain [K06751]
- 102244169: HLA class I histocompatibility antigen, B-73 alpha chain [K06751]
- 102247150: patr class I histocompatibility antigen, B-2 alpha chain-like [K06751]
- 102249981: saoe class I histocompatibility antigen, A alpha chain [K06751]
- 102250885: HLA class I histocompatibility antigen, B-82 alpha chain-like [K06751]
- 102251204: patr class I histocompatibility antigen, A-2 alpha chain-like [K06751]
- 102252287: HLA class I histocompatibility antigen, B-15 alpha chain [K06751]
- 102252800: class I histocompatibility antigen, Gogo-B*0103 alpha chain [K06751]
- 102254369: HLA class I histocompatibility antigen, alpha chain E-like [K06751]
- 102254895: H-2 class I histocompatibility antigen, alpha chain-like [K06751]
- 102256169: patr class I histocompatibility antigen, B-2 alpha chain-like [K06751]
- 102257066: saoe class I histocompatibility antigen, A alpha chain-like [K06751]
- 102257425: HLA class I histocompatibility antigen, B-7 alpha chain [K06751]
- 102258682: HLA class I histocompatibility antigen, B-14 alpha chain [K06751]
- 102260771: patr class I histocompatibility antigen, B-2 alpha chain [K06751]
- 102261511: patr class I histocompatibility antigen, B-2 alpha chain [K06751]
- RAB35 (102242536): RAB35, member RAS oncogene family [K07876]
- RAB5A (102239794): RAB5A, member RAS oncogene family [K07887]
- RAB5B (102257029): RAB5B, member RAS oncogene family [K07888]
- RAB5C (102242981): RAB5C, member RAS oncogene family [K07889]
- RAB22A (102254837): RAB22A, member RAS oncogene family [K07891]
- RAB31 (102258022): RAB31, member RAS oncogene family [K07891]
- RAB7A (102254688): RAB7A, member RAS oncogene family [K07897; EC 3.6.5.2]
- RAB8A (102251536): RAB8A, member RAS oncogene family [K07901]
- RAB10 (102239318): RAB10, member RAS oncogene family [K07903]
- 102261612: ras-related protein Rab-10 [K07903]
- RAB11A (102256661): RAB11A, member RAS oncogene family [K07904]
- RAB11B (102251917): ras-related protein Rab-11B [K07905]
- ARF1 (102239944): ADP ribosylation factor 1 [K07937]
- 102249674: ADP-ribosylation factor 1 [K07937]
- 102250274: ADP-ribosylation factor 1 [K07937]
- 102257649: uncharacterized LOC102257649 [K07937]
- ARF3 (102246164): ADP ribosylation factor 3 [K07938]
- ARF4 (102251607): ADP ribosylation factor 4 [K07939]
- ARF5 (102256950): ADP ribosylation factor 5 [K07940]
- ARF6 (102239161): ADP ribosylation factor 6 [K07941]
- GRK5 (102246592): G protein-coupled receptor kinase 5 [K08291; EC 2.7.11.16]
- GRK6 (102255277): G protein-coupled receptor kinase 6 [K08291; EC 2.7.11.16]
- GRK4 (102260906): G protein-coupled receptor kinase 4 [K08291; EC 2.7.11.16]
- DNAJC6 (102261372): DnaJ heat shock protein family (Hsp40) member C6 [K09526]
- PML (102242938): promyelocytic leukemia [K10054; EC 2.3.2.-]
- CAPZA3 (102238768): capping actin protein of muscle Z-line alpha subunit 3 [K10364]
- CAPZA1 (102260668): capping actin protein of muscle Z-line alpha subunit 1 [K10364]
- CAPZA2 (102263047): capping actin protein of muscle Z-line alpha subunit 2 [K10364]
- CAPZB (102245096): capping actin protein of muscle Z-line beta subunit [K10365]
- KIF5B (102241578): kinesin family member 5B [K10396; EC 5.6.1.3]
- KIF5C (102257038): kinesin family member 5C [K10396; EC 5.6.1.3]
- KIF5A (102257255): kinesin family member 5A [K10396; EC 5.6.1.3]
- NEDD4 (102259863): neural precursor cell expressed, developmentally down-regulated 4, E3 ubiquitin protein ligase [K10591; EC 2.3.2.26]
- SH3GL2 (102240014): SH3 domain containing GRB2 like 2, endophilin A1 [K11247]
- SH3GL1 (102243797): SH3 domain containing GRB2 like 1, endophilin A2 [K11247]
- 102251599: endophilin-A3-like [K11247]
- SH3GLB1 (102250917): SH3 domain containing GRB2 like endophilin B1 [K11248]
- AP2A2 (102242399): adaptor related protein complex 2 alpha 2 subunit [K11824]
- AP2A1 (102243511): adaptor related protein complex 2 alpha 1 subunit [K11824]
- AP2B1 (102248889): adaptor related protein complex 2 beta 1 subunit [K11825]
- AP2M1 (102240242): adaptor related protein complex 2 mu 1 subunit [K11826]
- AP2S1 (102245563): adaptor related protein complex 2 sigma 1 subunit [K11827]
- USP8 (102256880): ubiquitin specific peptidase 8 [K11839; EC 3.4.19.12]
- STAMBP (102254193): STAM binding protein [K11866; EC 3.4.19.12]
- RNF41 (102262114): ring finger protein 41 [K11981; EC 2.3.2.27]
- HGS (102264210): hepatocyte growth factor-regulated tyrosine kinase substrate [K12182]
- TSG101 (102253469): tumor susceptibility 101 [K12183]
- VPS28 (102249512): VPS28, ESCRT-I subunit [K12184]
- VPS37A (102250098): VPS37A, ESCRT-I subunit [K12185]
- VPS37C (102253084): VPS37C, ESCRT-I subunit [K12185]
- VPS37D (102255631): VPS37D, ESCRT-I subunit [K12185]
- VPS37B (102260734): VPS37B, ESCRT-I subunit [K12185]
- MVB12B (102239154): multivesicular body subunit 12B [K12186]
- MVB12A (102243564): multivesicular body subunit 12A [K12186]
- SNF8 (102244227): SNF8, ESCRT-II complex subunit [K12188]
- VPS25 (102259426): vacuolar protein sorting 25 homolog [K12189]
- VPS36 (102256935): vacuolar protein sorting 36 homolog [K12190]
- CHMP2A (102258062): charged multivesicular body protein 2A [K12191]
- CHMP2B (102243679): charged multivesicular body protein 2B [K12192]
- CHMP3 (102253042): charged multivesicular body protein 3 [K12193]
- CHMP4B (102247605): charged multivesicular body protein 4B [K12194]
- CHMP4A (102251176): charged multivesicular body protein 4A [K12194]
- VPS4B (102241816): vacuolar protein sorting 4 homolog B [K12196]
- VPS4A (102247023): vacuolar protein sorting 4 homolog A [K12196]
- 102239909: charged multivesicular body protein 1a [K12197]
- 102249346: charged multivesicular body protein 1b-2 [K12197]
- CHMP1A (102259172): charged multivesicular body protein 1A [K12197]
- CHMP1B (102263213): charged multivesicular body protein 1B [K12197]
- CHMP5 (102239143): charged multivesicular body protein 5 [K12198]
- VTA1 (102261528): vesicle trafficking 1 [K12199]
- PDCD6IP (102239950): programmed cell death 6 interacting protein [K12200]
- EHD2 (102254918): EH domain containing 2 [K12469]
- SH3KBP1 (102245537): SH3 domain containing kinase binding protein 1 [K12470]
- EPN2 (102244236): epsin 2 [K12471]
- EPN3 (102247839): epsin 3 [K12471]
- 106723598: epsin-1-like [K12471]
- 102238792: epidermal growth factor receptor substrate 15 [K12472]
- 102255805: epidermal growth factor receptor substrate 15-like [K12472]
- EPS15L1 (102261114): epidermal growth factor receptor pathway substrate 15 like 1 [K12472]
- LDLR (102246709): low density lipoprotein receptor [K12473]
- LDLRAP1 (102247673): low density lipoprotein receptor adaptor protein 1 [K12474]
- DAB2 (102254793): DAB2, clathrin adaptor protein [K12475]
- EHD3 (102262895): EH domain containing 3 [K12476]
- EHD4 (102241596): EH domain containing 4 [K12477]
- EEA1 (102244755): early endosome antigen 1 [K12478]
- VPS45 (102244522): vacuolar protein sorting 45 homolog [K12479]
- RABEP1 (102243906): rabaptin, RAB GTPase binding effector protein 1 [K12480]
- RBSN (102249939): rabenosyn, RAB effector [K12481]
- RUFY1 (102241941): RUN and FYVE domain containing 1 [K12482]
- RUFY2 (102256531): RUN and FYVE domain containing 2 [K12482]
- EHD1 (102260495): EH domain containing 1 [K12483]
- RAB11FIP2 (102239043): RAB11 family interacting protein 2 [K12484]
- RAB11FIP5 (102240834): RAB11 family interacting protein 5 [K12484]
- RAB11FIP1 (102248970): RAB11 family interacting protein 1 [K12484]
- RAB11FIP4 (102239248): RAB11 family interacting protein 4 [K12485]
- RAB11FIP3 (102241047): RAB11 family interacting protein 3 [K12485]
- SMAP1 (102239121): small ArfGAP 1 [K12486]
- SMAP2 (102256296): small ArfGAP2 [K12486]
- GIT2 (102238862): GIT ArfGAP 2 [K12487]
- ASAP1 (102249644): ArfGAP with SH3 domain, ankyrin repeat and PH domain 1 [K12488]
- ASAP2 (102256591): ArfGAP with SH3 domain, ankyrin repeat and PH domain 2 [K12488]
- ASAP3 (102257021): ArfGAP with SH3 domain, ankyrin repeat and PH domain 3 [K12488]
- ACAP3 (102243646): ArfGAP with coiled-coil, ankyrin repeat and PH domains 3 [K12489]
- ACAP2 (102244053): ArfGAP with coiled-coil, ankyrin repeat and PH domains 2 [K12489]
- ACAP1 (102261524): ArfGAP with coiled-coil, ankyrin repeat and PH domains 1 [K12489]
- ARAP3 (102253252): ArfGAP with RhoGAP domain, ankyrin repeat and PH domain 3 [K12490]
- AGAP3 (102252647): ArfGAP with GTPase domain, ankyrin repeat and PH domain 3 [K12491]
- AGAP1 (102258341): ArfGAP with GTPase domain, ankyrin repeat and PH domain 1 [K12491]
- ARFGAP1 (102246631): ADP ribosylation factor GTPase activating protein 1 [K12492]
- ARFGAP3 (102242711): ADP ribosylation factor GTPase activating protein 3 [K12493]
- ARFGAP2 (102253700): ADP ribosylation factor GTPase activating protein 2 [K12493]
- PSD (102239029): pleckstrin and Sec7 domain containing [K12494]
- PSD2 (102242029): pleckstrin and Sec7 domain containing 2 [K12494]
- 102245504: PH and SEC7 domain-containing protein 4 [K12494]
- PSD3 (102245947): pleckstrin and Sec7 domain containing 3 [K12494]
- IQSEC2 (102244726): IQ motif and Sec7 domain 2 [K12495]
- IQSEC1 (102245914): IQ motif and Sec7 domain 1 [K12495]
- IQSEC3 (102256083): IQ motif and Sec7 domain 3 [K12495]
- BIN1 (102246175): bridging integrator 1 [K12562]
- AMPH (102250373): amphiphysin [K12562]
- CAV2 (102264168): caveolin 2 [K12958]
- CAV3 (102239844): caveolin 3 [K12959]
- NEDD4L (102251438): neural precursor cell expressed, developmentally down-regulated 4-like, E3 ubiquitin protein ligase [K13305; EC 2.3.2.26]
- 102248426: folate receptor alpha-like [K13649]
- 102248730: folate receptor beta [K13649]
- 102254055: folate receptor alpha-like [K13649]
- 102255082: folate receptor alpha-like [K13649]
- 102255389: folate receptor beta-like [K13649]
- PIP5KL1 (102260766): phosphatidylinositol-4-phosphate 5-kinase like 1 [K13712; EC 2.7.1.68]
- CHMP7 (102252668): charged multivesicular body protein 7 [K15053]
- ACTR2 (102252768): ARP2 actin related protein 2 homolog [K17260]
- AGAP2 (102244680): ArfGAP with GTPase domain, ankyrin repeat and PH domain 2 [K17848]
- SNX1 (102243127): sorting nexin 1 [K17917]
- SNX2 (102251840): sorting nexin 2 [K17917]
- SNX12 (102239739): sorting nexin 12 [K17918]
- SNX3 (102247046): sorting nexin 3 [K17918]
- SNX4 (102263943): sorting nexin 4 [K17919]
- SNX5 (102243598): sorting nexin 5 [K17920]
- SNX6 (102255984): sorting nexin 6 [K17920]
- ARAP1 (102252197): ArfGAP with RhoGAP domain, ankyrin repeat and PH domain 1 [K18439]
- ARAP2 (102248332): ArfGAP with RhoGAP domain, ankyrin repeat and PH domain 2 [K18440]
- CYTH4 (102239670): cytohesin 4 [K18441]
- CYTH3 (102242400): cytohesin 3 [K18441]
- CYTH1 (102250814): cytohesin 1 [K18441]
- CYTH2 (102254634): cytohesin 2 [K18441]
- ARFGEF1 (102261282): ADP ribosylation factor guanine nucleotide exchange factor 1 [K18442]
- ARFGEF2 (102263326): ADP ribosylation factor guanine nucleotide exchange factor 2 [K18442]
- GBF1 (102240672): golgi brefeldin A resistant guanine nucleotide exchange factor 1 [K18443]
- 102251016: WAS protein family homolog 1 [K18461]
- WASHC2C (102249164): WASH complex subunit 2C [K18462]
- WASHC3 (102254242): WASH complex subunit 3 [K18463]
- WASHC5 (102240472): WASH complex subunit 5 [K18464]
- WASHC4 (102256260): WASH complex subunit 4 [K18465]
- VPS26B (102247788): VPS26, retromer complex component B [K18466]
- VPS26A (102263340): VPS26, retromer complex component A [K18466]
- VPS29 (102261217): VPS29, retromer complex component [K18467]
- VPS35 (102258082): VPS35, retromer complex component [K18468]
- ACTR3B (102244688): ARP3 actin related protein 3 homolog B [K18584]
- ACTR3 (102246974): ARP3 actin related protein 3 homolog [K18584]
- PRKCZ (102238785): protein kinase C zeta type [K18952; EC 2.7.11.13]
- 102250265: protein kinase C zeta type-like [K18952; EC 2.7.11.13]
- 106726938: protein kinase C zeta type-like [K18952; EC 2.7.11.13]
- SPART (102242334): spartin [K19366]
- SPG21 (102239359): maspardin [K19367]
- ZFYVE27 (102244614): protrudin [K19368]
- WIPF1 (102240778): WAS\/WASL interacting protein family member 1 [K19475]
- WIPF3 (102258884): WAS\/WASL interacting protein family member 3 [K19475]
- WIPF2 (102261853): WAS\/WASL interacting protein family member 2 [K19475]
- IST1 (102258971): vacuolar protein sorting-associated protein IST1 [K19476]
- SH3GLB2 (102244883): SH3 domain containing GRB2 like endophilin B2 [K21269]
- CBLB (102245653): Cbl proto-oncogene B [K22517; EC 2.3.2.27]
- CBLC (102240403): Cbl proto-oncogene C [K22518; EC 2.3.2.27]
- DNM2 (102252356): dynamin 2 [K23484; EC 3.6.5.5]
- SMAD3 (102259468): SMAD family member 3 [K23605]
- WASL (102251680): Wiskott-Aldrich syndrome like [K23612]
- CHMP4C (102244272): charged multivesicular body protein 4C [K24782]

This pathway is Endocytosis - Myotis brandtii (Brandt's bat).
KEGG pathway myb04144
Class: Cellular Processes > Transport and catabolism
